# Caprolactam degradation - Myxococcus faecalis
KEGG pathway mfae00930
Organism: Myxococcus faecalis (Prokaryotes > Bacteria > Myxococcota > Myxococcus)
Genes are placed on KEGG's reference pathway by orthology. The organism may not use every step.
Only part of this genome's gene assignments is listed here.
Class: Metabolism > Xenobiotics biodegradation and metabolism

Reactions:
- 5-Carboxy-2-pentenoyl-CoA => (3S)-3-Hydroxyadipyl-CoA. 5-Carboxy-2-pentenoyl-CoA + H2O <=> (3S)-3-Hydroxyadipyl-CoA (R06942, EC 4.2.1.17). Catalysed by enoyl-CoA hydratase: VZP55_08625; 3-hydroxyacyl-CoA dehydrogenase / enoyl-CoA hydratase / 3-hydroxybutyryl-CoA epimerase: fadJ (VZP55_22380).
- (3S)-3-Hydroxyadipyl-CoA => 3-Oxoadipyl-CoA. (3S)-3-Hydroxyadipyl-CoA + NAD+ <=> 3-Oxoadipyl-CoA + NADH + H+ (R06941, EC 1.1.1.35). Catalysed by 3-hydroxyacyl-CoA dehydrogenase / enoyl-CoA hydratase / 3-hydroxybutyryl-CoA epimerase: fadJ.
